Nucleotide metabolism > purines > extracellular ATP > apyrase (APY)
Pisum sativum, MapMan bin assignment (PLAZA 5.0)

Identifier: 6.1.6.2
Parent bin: Nucleotide metabolism > purines > extracellular ATP

Genes assigned to this bin (1):
- Psat2g119800
